# Protein biosynthesis > organelle machinery > mitochondrial ribosome > small ribosomal subunit proteome > component mtRPS4

Organism: Panicum hallii
Source: MapMan bin assignment (PLAZA 5.0)

Genes assigned to this bin (2):
- Pahal.9G063700
- Pahal.9G354950

Identifier: 17.7.1.2.3
Parent bin: Protein biosynthesis > organelle machinery > mitochondrial ribosome > small ribosomal subunit proteome
